Vitamin B6 metabolism in Candidatus Kinetoplastidibacterium desouzai TCC079E
Subsystem of KBase model GCF_000340795.1, a genome-scale metabolic model of Candidatus Kinetoplastidibacterium desouzai TCC079E. It holds 7 reactions and 5 genes.
The model file names no subsystems; reactions are grouped by the subsystem or pathway that their identifiers have in BiGG, VMH, KEGG or MetaCyc, so a group may be only a fragment of its pathway.

reaction | equation | compartment | EC | gene rule | PMID
pyridoxine 5'-phosphate synthase | 1-deoxy-D-xylulose5-phosphate + 3-Amino-2-oxopropyl phosphate → 2 H2O + Phosphate + H+ + Pyridoxine phosphate | cytosol | 2.6.99.2 | CDSE_RS00970 | -
Pyridoxine 5-phosphate:oxygen oxidoreductase (deaminating) | O2 + Pyridoxine phosphate → Pyridoxal phosphate + H2O2 | cytosol | 1.4.3.5 | CDSE_RS02895 | -
D-erythrose 4-phosphate:NAD+ oxidoreductase | H2O + NAD + D-Erythrose4-phosphate → NADH + 2 H+ + 4-Phosphoerythronate | cytosol | 1.2.1.72 | CDSE_RS00650 | -
Pyridoxamine-5'-phosphate:oxygen oxidoreductase (deaminating) | H2O + O2 + Pyridoxamine phosphate → NH3 + Pyridoxal phosphate + H2O2 | cytosol | 1.4.3.5 | CDSE_RS02895 | -
NAD-dependent threonine 4-phosphate dehydrogenase | NAD + 4-(Phosphonooxy)-threonine ⇌ NADH + H+ + 2-Amino-3-oxo-4-phosphonooxybutyrate | cytosol | 1.1.1.262 | CDSE_RS01970 | -
O-Phospho-4-hydroxy-L-threonine:2-oxoglutarate aminotransferase | 2-Oxoglutarate + 4-(Phosphonooxy)-threonine ⇌ L-Glutamate + 2-Oxo-3-hydroxy-4-phosphobutanoate | cytosol | 2.6.1.52 | CDSE_RS02275 | -
Pyridoxal 5-phosphate synthase | L-Glutamine + Glyceraldehyde3-phosphate + D-Ribulose5-phosphate → 3 H2O + Phosphate + Pyridoxal phosphate + L-Glutamate + H+ | cytosol | - | - | -

Genes: CDSE_RS00970, CDSE_RS00650, CDSE_RS02895, CDSE_RS01970, CDSE_RS02275